Aminoacyl-tRNA synthetases in Rhodobaca barguzinensis alga05

Genome GCF_001870665.2 (Alphaproteobacteria); 22 of 26 orthologous groups present.

- AlaS, Alanyl-tRNA synthetase (COG0013; EC 6.1.1.7): BG454_RS10325 (WP_071480686.1, 886 aa)
  tRNA(Ala) + L-alanine + ATP = L-alanyl-tRNA(Ala) + AMP + diphosphate
- ArgS, Arginyl-tRNA synthetase (COG0018; EC 6.1.1.19): BG454_RS12940 (WP_071481103.1, 581 aa)
  tRNA(Arg) + L-arginine + ATP = L-arginyl-tRNA(Arg) + AMP + diphosphate
- AspS, Aspartyl-tRNA synthetase (COG0173; EC 6.1.1.12): BG454_RS17340 (WP_071481798.1, 593 aa)
  tRNA(Asp) + L-aspartate + ATP = L-aspartyl-tRNA(Asp) + AMP + diphosphate
- CysS, Cysteinyl-tRNA synthetase (COG0215; EC 6.1.1.16): BG454_RS10085 (WP_071480643.1, 511 aa)
  tRNA(Cys) + L-cysteine + ATP = L-cysteinyl-tRNA(Cys) + AMP + diphosphate
- GatA, Asp-tRNAAsn/Glu-tRNAGln amidotransferase A subunit or related amidase (COG0154; EC 6.3.5.7): BG454_RS01870 (WP_071479930.1, 446 aa), BG454_RS07680 (WP_071480277.1, 466 aa), BG454_RS09125 (WP_071480496.1, 493 aa)
  L-glutamyl-tRNA(Gln) + L-glutamine + ATP + H2O = L-glutaminyl-tRNA(Gln) + L-glutamate + ADP + phosphate + H(+)
- GatB, Asp-tRNAAsn/Glu-tRNAGln amidotransferase B subunit (COG0064): BG454_RS13350 (WP_071481173.1, 504 aa)
- GatC, Asp-tRNAAsn/Glu-tRNAGln amidotransferase C subunit (COG0721): BG454_RS09120 (WP_071480495.1, 96 aa)
- GlyS, Glycyl-tRNA synthetase beta subunit (COG0751; EC 6.1.1.14): BG454_RS08410 (WP_071480394.1, 748 aa)
  tRNA(Gly) + glycine + ATP = glycyl-tRNA(Gly) + AMP + diphosphate
- GlyQ, Glycyl-tRNA synthetase alpha subunit (COG0752; EC 6.1.1.14): BG454_RS08400 (WP_071480392.1, 313 aa)
  tRNA(Gly) + glycine + ATP = glycyl-tRNA(Gly) + AMP + diphosphate
- HisS, Histidyl-tRNA synthetase (COG0124; EC 6.1.1.21): BG454_RS04945 (WP_071479321.1, 539 aa)
  tRNA(His) + L-histidine + ATP = L-histidyl-tRNA(His) + AMP + diphosphate + H(+)
- IleS, Isoleucyl-tRNA synthetase (COG0060; EC 6.1.1.5): BG454_RS14790 (WP_071481397.1, 972 aa)
  tRNA(Ile) + L-isoleucine + ATP = L-isoleucyl-tRNA(Ile) + AMP + diphosphate
- LeuS, Leucyl-tRNA synthetase (COG0495; EC 6.1.1.4): BG454_RS16160 (WP_071481607.1, 859 aa)
  tRNA(Leu) + L-leucine + ATP = L-leucyl-tRNA(Leu) + AMP + diphosphate
- LysS, Lysyl-tRNA synthetase (class I) (COG1384; EC 6.1.1.6): BG454_RS17050 (WP_071481746.1, 539 aa)
  tRNA(Lys) + L-lysine + ATP = L-lysyl-tRNA(Lys) + AMP + diphosphate
- MetG, Methionyl-tRNA synthetase (COG0143; EC 6.1.1.10): BG454_RS09350 (WP_071480533.1, 575 aa)
  tRNA(Met) + L-methionine + ATP = L-methionyl-tRNA(Met) + AMP + diphosphate
- PheS, Phenylalanyl-tRNA synthetase alpha subunit (COG0016; EC 6.1.1.20): BG454_RS14640 (WP_071481374.1, 360 aa)
  tRNA(Phe) + L-phenylalanine + ATP = L-phenylalanyl-tRNA(Phe) + AMP + diphosphate + H(+)
- PheT, Phenylalanyl-tRNA synthetase beta subunit (COG0072; EC 6.1.1.20): BG454_RS03100 (WP_071479737.1, 806 aa)
  tRNA(Phe) + L-phenylalanine + ATP = L-phenylalanyl-tRNA(Phe) + AMP + diphosphate + H(+)
- ProS, Prolyl-tRNA synthetase (COG0442; EC 6.1.1.15): BG454_RS11525 (WP_071480874.1, 446 aa)
  tRNA(Pro) + L-proline + ATP = L-prolyl-tRNA(Pro) + AMP + diphosphate
- SerS, Seryl-tRNA synthetase (COG0172; EC 6.1.1.11): BG454_RS10250 (WP_071480672.1, 430 aa)
  (1) tRNA(Ser) + L-serine + ATP = L-seryl-tRNA(Ser) + AMP + diphosphate + H(+). (2) tRNA(Sec) + L-serine + ATP = L-seryl-tRNA(Sec) + AMP + diphosphate + H(+)
- TrpS, Tryptophanyl-tRNA synthetase (COG0180; EC 6.1.1.2): BG454_RS11610 (WP_071482146.1, 344 aa)
  tRNA(Trp) + L-tryptophan + ATP = L-tryptophyl-tRNA(Trp) + AMP + diphosphate + H(+)
- TyrS, Tyrosyl-tRNA synthetase (COG0162; EC 6.1.1.1): BG454_RS11595 (WP_071482145.1, 416 aa)
  tRNA(Tyr) + L-tyrosine + ATP = L-tyrosyl-tRNA(Tyr) + AMP + diphosphate + H(+)
- ThrS, Threonyl-tRNA synthetase (COG0441; EC 6.1.1.3): BG454_RS10410 (WP_071480698.1, 648 aa)
  tRNA(Thr) + L-threonine + ATP = L-threonyl-tRNA(Thr) + AMP + diphosphate + H(+)
- ValS, Valyl-tRNA synthetase (COG0525; EC 6.1.1.9): BG454_RS10370 (WP_071482101.1, 1035 aa)
  tRNA(Val) + L-valine + ATP = L-valyl-tRNA(Val) + AMP + diphosphate
Not found in this genome: AsnS (COG0017), GRS1 (COG0423), LysU (COG1190), SepRS (COG2024)
